# Mannose type O-glycan biosynthesis - Ursus americanus (American black bear)
KEGG pathway uar00515
Organism: Ursus americanus (American black bear) (Eukaryotes > Animals > Mammals > Carnivora)
Projected from a reference pathway through KEGG orthologs, so not all of it need apply to this organism.
Class: Metabolism > Glycan biosynthesis and metabolism

[O-glycan biosynthesis, mannose type (core M3) (module M00872, complete in this genome)]
1. Dolichyl phosphate D-mannose + [Protein]-L-serine => (Man)1 (Ser/Thr)1. Dolichyl phosphate D-mannose + [Protein]-L-serine <=> Dolichyl phosphate + G13027 (R07620, EC 2.4.1.109). Catalysed by dolichyl-phosphate-mannose-protein mannosyltransferase: POMT1 (123775656), POMT2 (123798945).
2. (Man)1 (Ser/Thr)1 => (GlcNAc)1 (Man)1 (Ser/Thr)1. UDP-N-acetyl-D-glucosamine + G13027 <=> UDP + G13087 (R11407, EC 2.4.1.312). Catalysed by protein O-mannose beta-1,4-N-acetylglucosaminyltransferase: POMGNT2 (123778639).
3. (GlcNAc)1 (Man)1 (Ser/Thr)1 => O-mannose core M3. G13087 + UDP-N-acetyl-D-galactosamine <=> O-mannose core M3 + UDP (R12292, EC 2.4.1.313). Catalysed by beta-1,3-N-acetylgalactosaminyltransferase 2: B3GALNT2 (123783134).
4. O-mannose core M3 => Phospho-core M3. O-mannose core M3 + ATP <=> Phospho-core M3 + ADP (R12293, EC 2.7.1.183). Catalysed by glycoprotein-mannosyl O6-kinase: POMK (123780309).
5. New starting compound: CTP + D-Ribitol 5-phosphate => CDP-ribitol. CTP + D-Ribitol 5-phosphate <=> Diphosphate + CDP-ribitol (R02921, EC 2.7.7.40). Catalysed by D-ribitol-5-phosphate cytidylyltransferase: CRPPA (123789210).
6. CDP-ribitol + Phospho-core M3 => (GalNAc)1 (GlcNAc)1 (Man)1 (Rib-ol)1 (P)2 (Ser/Thr)1. Phospho-core M3 + CDP-ribitol <=> G13093 + CMP (R12294, EC 2.7.8.-). Catalysed by fukutin: TAL2 (123781079).
7. (GalNAc)1 (GlcNAc)1 (Man)1 (Rib-ol)1 (P)2 (Ser/Thr)1 => (GalNAc)1 (GlcNAc)1 (Man)1 (Rib-ol)2 (P)3 (Ser/Thr)1. G13093 + CDP-ribitol <=> G13094 + CMP (R12295, EC 2.7.8.-). Catalysed by fukutin-related protein: FKRP (123778747).
8. (GalNAc)1 (GlcNAc)1 (Man)1 (Rib-ol)2 (P)3 (Ser/Thr)1 => (GalNAc)1 (GlcNAc)1 (Man)1 (Rib-ol)2 (Xyl)1 (P)3 (Ser/Thr)1. UDP-D-xylose + G13094 <=> UDP + G13095 (R12244, EC 2.4.2.61). Catalysed by alpha-dystroglycan beta1,4-xylosyltransferase: RXYLT1 (123787181).
9. (GalNAc)1 (GlcNAc)1 (Man)1 (Rib-ol)2 (Xyl)1 (P)3 (Ser/Thr)1 => (GalNAc)1 (GlcA)1 (GlcNAc)1 (Man)1 (Rib-ol)2 (Xyl)1 (P)3 (Ser/Thr)1. G13095 + UDP-D-glucuronate <=> G13096 + UDP (R12296, EC 2.4.1.-). Catalysed by beta-1,4-glucuronyltransferase 1: B4GAT1 (123778504).
10. (GalNAc)1 (GlcA)1 (GlcNAc)1 (Man)1 (Rib-ol)2 (Xyl)1 (P)3 (Ser/Thr)1 => (GalNAc)1 (GlcA)1 (GlcNAc)1 (Man)1 (Rib-ol)2 (Xyl)2 (P)3 (Ser/Thr)1. G13096 + UDP-D-xylose <=> G13097 + UDP (R12297, EC 2.4.2.-). Catalysed by glycosyltransferase-like protein LARGE: LARGE1 (123780827), LARGE2 (123799581).
11. (GalNAc)1 (GlcA)1 (GlcNAc)1 (Man)1 (Rib-ol)2 (Xyl)2 (P)3 (Ser/Thr)1 => (GalNAc)1 (GlcA)2 (GlcNAc)1 (Man)1 (Rib-ol)2 (Xyl)2 (P)3 (Ser/Thr)1. G13097 + UDP-D-glucuronate <=> G13098 + UDP (R12298, EC 2.4.1.-). Catalysed by glycosyltransferase-like protein LARGE: LARGE1, LARGE2.

[Further reactions]
  (Man)1 (Ser/Thr)1 => (GlcNAc)1 (Man)1 (Ser/Thr)1. UDP-N-acetyl-D-glucosamine + G13027 <=> UDP + G13026 (R07619, EC 2.4.1.-). Catalysed by beta-1,2-N-acetylglucosaminyltransferase: POMGNT1 (123793747).
  (GlcNAc)1 (Man)1 (Ser/Thr)1 => (GlcNAc)2 (Man)1 (Ser/Thr)1. UDP-N-acetyl-D-glucosamine + G13026 <=> UDP + G13028 (R07621, EC 2.4.1.-). Catalysed by mannosyl alpha-1,6-glycoprotein beta-1,6-N-acetyl-glucosaminyltransferase, isozyme B: MGAT5B (123803131).

[Other genes on the map]
  B3GAT1 (123787839): LOW QUALITY PROTEIN: galactosylgalactosylxylosylprotein 3-beta-glucuronosyltransferase 1 [K00735; EC 2.4.1.135]
  ST3GAL3 (123793796): CMP-N-acetylneuraminate-beta-1,4-galactoside alpha-2,3-sialyltransferase isoform X1 [K00781; EC 2.4.3.6]
  FUT9 (123798494): 4-galactosyl-N-acetylglucosaminide 3-alpha-L-fucosyltransferase 9 [K03663; EC 2.4.1.152]
  FUT4 (123787886): galactoside alpha-1,3-fucosyltransferase 4 [K07632; EC 2.4.1.-]
  B4GALT1 (123781319): beta-1,4-galactosyltransferase 1 [K07966; EC 2.4.1.22, 2.4.1.90, 2.4.1.38, 2.4.1.-]
  B4GALT2 (123793792): beta-1,4-galactosyltransferase 2 isoform X1 [K07967; EC 2.4.1.22, 2.4.1.90, 2.4.1.38, 2.4.1.-]
  123777989: beta-1,4-galactosyltransferase 3-like isoform X1 [K07968; EC 2.4.1.90, 2.4.1.38, 2.4.1.-]
  B4GALT3 (123783562): beta-1,4-galactosyltransferase 3 [K07968; EC 2.4.1.90, 2.4.1.38, 2.4.1.-]
  CHST10 (123776024): carbohydrate 3-sulfotransferase 10 [K09674; EC 2.8.2.-]
  B3GAT2 (123796067): galactosylgalactosylxylosylprotein 3-beta-glucuronosyltransferase 2 isoform X1 [K10157; EC 2.4.1.135]

[Modules complete in this genome]
  O-glycan biosynthesis, mannose type (core M3) (M00872)
